Thiamine diphosphate biosynthesis in Anaerobacillus alkalidiazotrophicus

Class: Cofactor biosynthesis. Proteins placed by automatic annotation (unreviewed entries).

Sub-pathway: thiamine phosphate from 4-amino-2-methyl-5-diphosphomethylpyrimidine and 4-methyl-5-(2-phosphoethyl)-thiazole
Step 1 of 1: thiamine phosphate synthase (EC 2.5.1.3). Genes: thiE (BKP45_09355, A0A1S2M9B5)
  2-(2-carboxy-4-methylthiazol-5-yl)ethyl phosphate + 4-amino-2-methyl-5-(diphosphooxymethyl)pyrimidine + 2 H(+) = thiamine phosphate + CO2 + diphosphate [RHEA:47848]
  2-[(2R,5Z)-2-carboxy-4-methylthiazol-5(2H)-ylidene]ethyl phosphate + 4-amino-2-methyl-5-(diphosphooxymethyl)pyrimidine + 2 H(+) = thiamine phosphate + CO2 + diphosphate [RHEA:47844]
  4-methyl-5-(2-phosphooxyethyl)-thiazole + 4-amino-2-methyl-5-(diphosphooxymethyl)pyrimidine + H(+) = thiamine phosphate + diphosphate [RHEA:22328]

Sub-pathway: thiamine diphosphate from thiamine phosphate
Step 1 of 1: thiamine-phosphate kinase (EC 2.7.4.16). Genes: thiL (BKP45_20895, A0A1S2LXB2)
  thiamine phosphate + ATP = thiamine diphosphate + ADP [RHEA:15913]

Not placed at a step:
Member: tRNA uracil 4-sulfurtransferase (EC 2.8.1.4). Genes: thiI (BKP45_11680, A0A1S2M0L6)
  [ThiI sulfur-carrier protein]-S-sulfanyl-L-cysteine + a uridine in tRNA + 2 reduced [2Fe-2S]-[ferredoxin] + ATP + H(+) = [ThiI sulfur-carrier protein]-L-cysteine + a 4-thiouridine in tRNA + 2 oxidized [2Fe-2S]-[ferredoxin] + AMP + diphosphate [RHEA:24176]
  [ThiS sulfur-carrier protein]-C-terminal Gly-Gly-AMP + S-sulfanyl-L-cysteinyl-[cysteine desulfurase] + AH2 = [ThiS sulfur-carrier protein]-C-terminal-Gly-aminoethanethioate + L-cysteinyl-[cysteine desulfurase] + A + AMP + 2 H(+) [RHEA:43340]
Member: phosphomethylpyrimidine synthase (EC 4.1.99.17). Genes: thiC (BKP45_00645, A0A1S2MCW7)
  5-amino-1-(5-phospho-beta-D-ribosyl)imidazole + S-adenosyl-L-methionine = 4-amino-2-methyl-5-(phosphooxymethyl)pyrimidine + CO + 5'-deoxyadenosine + formate + L-methionine + 3 H(+) [RHEA:24840]
Member: thiazole synthase (EC 2.8.1.10). Genes: thiG (BKP45_20850, A0A1S2LX76)
  [ThiS sulfur-carrier protein]-C-terminal-Gly-aminoethanethioate + 2-iminoacetate + 1-deoxy-D-xylulose 5-phosphate = [ThiS sulfur-carrier protein]-C-terminal Gly-Gly + 2-[(2R,5Z)-2-carboxy-4-methylthiazol-5(2H)-ylidene]ethyl phosphate + 2 H2O + H(+) [RHEA:26297]
